Organism: Xylella fastidiosa M23. Proteins placed by automatic annotation (unreviewed entries).

Sub-pathway: L-threonine from L-aspartate
Step 1 of 5: aspartate kinase (EC 2.7.2.4); homoserine dehydrogenase (EC 1.1.1.3). Genes: XfasM23_1358 (B2I5Y7)
  L-aspartate + ATP = 4-phospho-L-aspartate + ADP [RHEA:23776]
  L-homoserine + NAD(+) = L-aspartate 4-semialdehyde + NADH + H(+) [RHEA:15757]
  L-homoserine + NADP(+) = L-aspartate 4-semialdehyde + NADPH + H(+) [RHEA:15761]
Step 2 of 5: aspartate-semialdehyde dehydrogenase (EC 1.2.1.11). Genes: asd (XfasM23_0640, B2I9I8)
  L-aspartate 4-semialdehyde + phosphate + NADP(+) = 4-phospho-L-aspartate + NADPH + H(+) [RHEA:24284]
Step 5 of 5: threonine synthase (EC 4.2.3.1). Genes: XfasM23_1356 (B2I5Y5)
  O-phospho-L-homoserine + H2O = L-threonine + phosphate [RHEA:10840]

Not placed at a step:
Other members. Genes: XfasM23_0402 (B2I852)

Pathway: L-threonine biosynthesis (amino-acid biosynthesis) in Xylella fastidiosa M23.
